Oxidative phosphorylation in Nocardiopsis metallicus

Class: Energy metabolism. Proteins placed by automatic annotation (unreviewed entries).

Member: cytochrome-c oxidase (EC 7.1.1.9). Genes: HNR07_001061 (A0A840W1S1), HNR07_002896 (A0A840W4A5)
  4 Fe(II)-[cytochrome c] + O2 + 8 H(+)(in) = 4 Fe(III)-[cytochrome c] + 2 H2O + 4 H(+)(out) [RHEA:11436]
